# Thiazole Biosynthesis I (SMP0471414)

Organism: Eikenella corrodens ATCC 23834
Category: Metabolite Pathway / Metabolic
Propagated by homology from SMP0002055

## Summary
This pathway demonstrate the biosynthesis of thiazole moiety in E.coli K-12 strain and Salmonella enterica serovar Typhimurium. L-Tyrosine is generated from tyrosine biosynthesis. With S-Adenosylmethionine and NADPH, L-Tyrosine can be catalyzed into four different small molecules: 4-methylcatechol, dehydroglycine, 5'-deoxyadenosine and L-methionine as well as NADP by dehydroglycine synthase (encoded by thiH gene). Meanwhile, 1-deoxyxylulose-5-phosphate synthase (encoded by dxs gene) catalyzes pyruvic acid and D-Glyceraldehyde 3-phosphate into 1-Deoxy-D-xylulose 5-phosphate. The final reaction of the pathway is facilitated by thiazole synthase (encoded by thiG and thiH), which require a thiocarboxy-[ThiS-Protein], 1-deoxy-D-xylulose 5-phosphate and 2-iminoacetate to form 2-((2R,5Z)-2-Carboxy-4-methylthiazol-5(2H)-ylidene)ethyl phosphate for Thiamin Diphosphate Biosynthesis, as well as a ThiS sulfur-carrier protein and water.

## Genes in the diagram
EIKCOROL_01367, tkt

## Compounds and other labels in the diagram
1-Deoxy-D-xylulose 5-phosphate; 2-((2R,5Z)-2-Carboxy-4-methylthiazol-5(2H)-ylidene)ethyl phosphate; 4-Methylcatechol; 5'-Deoxyadenosine; a thiocarboxy-[ThiS-Protein]; a ThiS sulfur-carrier protein; Carbon dioxide; D-Glyceraldehyde 3-phosphate; Dehydroglycine; Hydrogen Ion; L-Methionine; L-Tyrosine; NADP; NADPH; Pyruvic acid; S-Adenosylmethionine; Thiamine pyrophosphate; Water